Protein export - Blattabacterium sp. BPLAN (Periplaneta americana)
KEGG pathway bpi03060
Organism: Blattabacterium sp. BPLAN (Periplaneta americana) (Prokaryotes > Bacteria > Bacteroidota > Blattabacterium)
Genes are placed on KEGG's reference pathway by orthology. The organism may not use every step.
Class: Genetic Information Processing > Folding, sorting and degradation

[Genes]
- secY (BPLAN_380): preprotein translocase subunit SecY [K03076]
- secG (BPLAN_432): preprotein translocase subunit [K03075]
- secD (BPLAN_539): bifunctional-export transmembrane SecDF protein [K12257]
- yajC (BPLAN_439): preprotein translocase, YajC subunit [K03210]
- yidC (BPLAN_416): putative inner membrane protein translocase component YidC [K03217]
- secA (BPLAN_579): preprotein translocase subunit [K03070; EC 7.4.2.8]
- ffh (BPLAN_183): signal recognition particle protein [K03106; EC 3.6.5.4]
- ftsY (BPLAN_112): signal recognition particle-docking protein FtsY [K03110]
- eda (BPLAN_037): putative Sec-independent protein translocase [K03116]
- BPLAN_540: Sec-independent twin-arginine translocation TatA/E protein [K03116]
- tatC (BPLAN_242): Sec-independent protein translocase protein TatC, putative [K03118]
- BPLAN_091: signal peptidase I [K03100; EC 3.4.21.89]
- lspA (BPLAN_468): putative signal peptidase [K03101; EC 3.4.23.36]
